AGORA2 Escherichia coli ERR2221318: Histidine metabolism
Organism: Escherichia coli ERR2221318
11 reactions and 9 genes.

- ATP + 5-Phospho-alpha-D-ribose 1-diphosphate -> Diphosphate + 1-(5-Phosphoribosyl)-ATP in the cytosol. ATP phosphoribosyltransferase (EC 2.4.2.17), encoded by ERR2221318.contigs.RAST.CDS.895.
- H2O + 1-(5-Phosphoribosyl)-ATP -> H+ + Diphosphate + 1-(5-Phosphoribosyl)-AMP in the cytosol. phosphoribosyl-ATP pyrophosphatase (EC 3.6.1.31), encoded by ERR2221318.contigs.RAST.CDS.888 and ERR2221318.contigs.RAST.CDS.888.
- H2O + 1-(5-Phosphoribosyl)-AMP -> 1-(5-Phosphoribosyl)-5-[(5-phosphoribosylamino)methylideneamino]imidazole-4-carboxamide in the cytosol. phosphoribosyl-AMP cyclohydrolase (EC 3.5.4.19), encoded by ERR2221318.contigs.RAST.CDS.888 and ERR2221318.contigs.RAST.CDS.888.
- 1-(5-Phosphoribosyl)-5-[(5-phosphoribosylamino)methylideneamino]imidazole-4-carboxamide <-> 5-[(5-phospho-1-deoxyribulos-1-ylamino)methylideneamino]-1-(5-phosphoribosyl)imidazole-4-carboxamide in the cytosol. 1-(5-phosphoribosyl)-5-[(5-phosphoribosylamino)methylideneamino)imidazole-4-carboxamide isomerase (EC 5.3.1.16), encoded by ERR2221318.contigs.RAST.CDS.890.
- L-glutamine + 5-[(5-phospho-1-deoxyribulos-1-ylamino)methylideneamino]-1-(5-phosphoribosyl)imidazole-4-carboxamide -> 5-Amino-1-(5-Phospho-D-ribosyl)imidazole-4-carboxamide + D-erythro-1-(Imidazol-4-yl)glycerol 3-phosphate + L-glutamate + H+ in the cytosol. Imidazole-glycerol-3-phosphate synthase (EC 2.4.2.-), encoded by ERR2221318.contigs.RAST.CDS.889 and ERR2221318.contigs.RAST.CDS.891.
- D-erythro-1-(Imidazol-4-yl)glycerol 3-phosphate -> H2O + 3-(Imidazol-4-yl)-2-oxopropyl phosphate in the cytosol. imidazoleglycerol-phosphate dehydratase (EC 4.2.1.19), encoded by ERR2221318.contigs.RAST.CDS.892.
- 2-Oxoglutarate + L-Histidinol phosphate <-> L-glutamate + 3-(Imidazol-4-yl)-2-oxopropyl phosphate in the cytosol. Histidinol-phosphate aminotransferase (EC 2.6.1.9), encoded by ERR2221318.contigs.RAST.CDS.893 and unknown gene.
- H2O + L-Histidinol phosphate -> L-Histidinol + phosphate in the cytosol. histidinol-phosphatase (EC 3.1.3.15), encoded by ERR2221318.contigs.RAST.CDS.892.
- L-Histidinol + NAD+ <-> H+ + L-Histidinal + NADH in the cytosol. L-histidinol:NAD+ oxidoreductase, encoded by ERR2221318.contigs.RAST.CDS.894.
- H2O + L-Histidinal + NAD+ -> 2 H+ + L-histidine + NADH in the cytosol. L-histidinal:NAD+ oxidoreductase, encoded by ERR2221318.contigs.RAST.CDS.894.
- H2O + Indole-3-acetamide -> indole-3-acetate + Ammonium in the cytosol. iad[c] amidohydrolase (EC 3.5.1.4), encoded by ERR2221318.contigs.RAST.CDS.238.